# RNA processing > RNA surveillance > mRNA deadenylation-dependent decay > mRNA helicase (DHH1/DDX6)

Organism: Cardamine hirsuta
Source: MapMan bin assignment (PLAZA 5.0)

Genes assigned to this bin (3):
- CARHR248790
- CARHR171540
- CARHR141080

Identifier: 16.4.2.6
Parent bin: RNA processing > RNA surveillance > mRNA deadenylation-dependent decay
